A KEGG organism pathway
Organism: Lysinibacillus xylanilyticus (Prokaryotes > Bacteria > Bacilli > Lysinibacillus)
Genes are placed on KEGG's reference pathway by orthology. The organism may not use every step.
Only part of this genome's gene assignments is listed here.

## Reactions
3-(Imidazol-4-yl)-2-oxopropyl phosphate <=> L-Histidinol phosphate. L-Histidinol phosphate + 2-Oxoglutarate <=> 3-(Imidazol-4-yl)-2-oxopropyl phosphate + L-Glutamate (R03243, EC 2.6.1.9). Catalysed by histidinol-phosphate aminotransferase: hisC (ACQCPS_07480).

Name of this pathway: Histidine metabolism - Lysinibacillus xylanilyticus
KEGG pathway lxn00340
Class: Metabolism > Amino acid metabolism
